Organism: Parasphingorhabdus litoris DSM 22379, genome GCF_020906275.1 (Alphaproteobacteria); 4 of 11 orthologous groups of one pathway present.

- Udk, Uridine kinase (COG0572; EC 2.7.1.48): BS29_RS02050 (WP_229955532.1, 206 aa)
- NrdB, Ribonucleotide reductase beta subunit (COG0208; EC 1.17.4.1): BS29_RS05135 (WP_108810802.1, 352 aa)
- NrdA, Ribonucleotide reductase alpha subunit (COG0209; EC 1.17.4.1): BS29_RS05130 (WP_229956144.1, 692 aa)
- Tdk, Thymidine kinase (COG1435; EC 2.7.1.21): BS29_RS06785 (WP_229956448.1, 192 aa)
Not found in this genome: Cdd (COG0295), SsnA (COG0402), Upp (COG0035), PyrR (COG2065), DeoA (COG0213), Udp (COG2820), URH1 (COG1957)

Pathway or system: Pyrimidine salvage.
